# Toluene degradation - Mycobacterium simiae
KEGG pathway msim00623
Organism: Mycobacterium simiae (Prokaryotes > Bacteria > Actinomycetota > Mycobacterium)
Derived from the reference map by orthology, which does not show that the pathway is active here.
Class: Metabolism > Xenobiotics biodegradation and metabolism

Reactions:
  3-Chloro-2-methyldienelactone => 3-Chloro-2-methylmaleylacetate. 3-Chloro-2-methyldienelactone + H2O <=> 3-Chloro-2-methylmaleylacetate (R09220, EC 3.1.1.45). Catalysed by carboxymethylenebutenolidase: MSIM_36940, MSIM_47630.
  2-Chloro-5-methyl-cis-dienelactone => 2-Chloro-5-methylmaleylacetate. 2-Chloro-5-methyl-cis-dienelactone + H2O <=> 2-Chloro-5-methylmaleylacetate (R09222, EC 3.1.1.45). Catalysed by carboxymethylenebutenolidase: MSIM_36940, MSIM_47630.
